Pyridoxine 5'-phosphate biosynthesis in Jiulongibacter sediminis

Class: Cofactor biosynthesis. Proteins placed by automatic annotation (unreviewed entries).

Sub-pathway: pyridoxine 5'-phosphate from D-erythrose 4-phosphate
Step 5 of 5: pyridoxine 5'-phosphate synthase (EC 2.6.99.2). Genes: pdxJ (AFM12_17480, A0A0P7C149)
  3-amino-2-oxopropyl phosphate + 1-deoxy-D-xylulose 5-phosphate = pyridoxine 5'-phosphate + phosphate + 2 H2O + H(+) [RHEA:15265]
